# ABC transporters - Shewanella pealeana
KEGG pathway spl02010
Organism: Shewanella pealeana (Prokaryotes > Bacteria > other Gammaproteobacteria > Shewanella)
Genes are placed on KEGG's reference pathway by orthology. The organism may not use every step.
Class: Environmental Information Processing > Membrane transport

## Interactions and regulation (reference wiring, genes placed by orthology)
* Orthophosphate is linked to the complex of Spea_2743 [pstB]/Spea_4231 [pstB] + Spea_2744 [pstA]/Spea_4230 [pstA] + Spea_2745 [pstC]/Spea_4229 [pstC] + Spea_2967 [pstS]/Spea_4228 [pstS] (relation type not given).
* Tungstate is linked to the complex of Spea_4096 [tupC] + Spea_4095 [tupB] + Spea_4094 [tupA] (relation type not given).
* Orthophosphoric monoester is linked to the complex of Spea_1748 [phnC] + Spea_1749 [phnE] + Spea_1747 [phnD] (relation type not given).
* Sodium cation is linked to the complex of Spea_4191 [natA] + Spea_4192 [natB] (relation type not given).
* Fe3+ is linked to the complex of Spea_0846 [afuC] + Spea_0845 [afuB] + Spea_0844 [afuA] (relation type not given).
* Molybdate is linked to the complex of Spea_4113 [modC] + Spea_4114 [modB] + Spea_4115 [modA]/Spea_3623 [modA] (relation type not given).
* Lipoprotein is linked to the complex of Spea_1546 [lolD] + Spea_1545 [lolC_E_F]/Spea_1547 [lolC_E_F] (relation type not given).
* Putrescine is linked to the complex of Spea_0949 [potI] + Spea_0947 [potG] + Spea_0946 [potF]/Spea_1203 [potF] + Spea_0948 [potH] (relation type not given).
* L-Arginine/L-Lysine/L-Histidine is linked to the complex of Spea_3397 [artP] + Spea_3398 [artQ] + Spea_3399 [artR] (relation type not given).
* Lipopolysaccharide is linked to the complex of Spea_3615 [lptB] + Spea_0912 [lptG] + Spea_0911 [lptF] (relation type not given).
* Heme is linked to the complex of Spea_0215 [ccmA] + Spea_0214 [ccmB] + Spea_0213 [ccmC] (relation type not given).
* Betaine/Choline/L-Proline is linked to the complex of Spea_0255 [proV] + Spea_0256 [proW] + Spea_0257 [proX] (relation type not given).
* Phospholipid is linked to the complex of Spea_3609 [mlaF] + Spea_3608 [mlaE] + Spea_3606 [mlaC] + Spea_3607 [mlaD] + Spea_3605 [mlaB] (relation type not given).
* Vitamin B12 is linked to Spea_3374 [btuF] (relation type not given).
* Adenosine/Inosine/Uridine is linked to the complex of Spea_0725 [bmpA]/Spea_2720 [bmpA] + Spea_0728 [nupC] + Spea_0726 [nupA] + Spea_0727 [nupB] (relation type not given).
* AI-2/D-Ribose/D-Xylose is linked to the complex of Spea_0515 [rbsA] + Spea_0516 [rbsC] + Spea_0517 [rbsB] (relation type not given).
* Xylitol is linked to the complex of Spea_2284 [xltA] + Spea_2283 [xltB] + Spea_2282 [xltC] (relation type not given).
* Biotin is linked to Spea_4086 [ecfT] (relation type not given).

## Genes
* Spea_4094: extracellular solute-binding protein, family 1 [K05772]
* Spea_4095: binding-protein-dependent transport systems inner membrane component [K05773]
* Spea_4096: ABC transporter related [K06857; EC 7.3.2.6]
* Spea_4115: molybdenum ABC transporter, periplasmic molybdate-binding protein [K02020]
* Spea_3623: molybdenum ABC transporter, periplasmic molybdate-binding protein [K02020]
* Spea_4114: molybdate ABC transporter, inner membrane subunit [K02018]
* Spea_4113: ABC transporter related [K02017; EC 7.3.2.5]
* Spea_0844: extracellular solute-binding protein family 1 [K02012]
* Spea_0845: binding-protein-dependent transport systems inner membrane component [K02011]
* Spea_0846: ABC transporter related [K02010; EC 7.2.2.7]
* Spea_0946: extracellular solute-binding protein family 1 [K11073]
* Spea_1203: extracellular solute-binding protein family 1 [K11073]
* Spea_0949: Ornithine carbamoyltransferase [K11074]
* Spea_0948: binding-protein-dependent transport systems inner membrane component [K11075]
* Spea_0947: spermidine/putrescine ABC transporter ATPase subunit [K11076; EC 7.6.2.16]
* Spea_0257: Substrate-binding region of ABC-type glycine betaine transport system [K02002]
* Spea_0256: binding-protein-dependent transport systems inner membrane component [K02001]
* Spea_0255: glycine betaine/L-proline ABC transporter, ATPase subunit [K02000; EC 7.6.2.9]
* Spea_3606: toluene tolerance family protein [K07323]
* Spea_3607: Mammalian cell entry related domain protein [K02067]
* Spea_3608: protein of unknown function DUF140 [K02066]
* Spea_3605: SpoIIAA family protein [K07122]
* Spea_3609: ABC transporter related [K02065]
* Spea_0725: basic membrane lipoprotein [K07335]
* Spea_2720: basic membrane lipoprotein [K07335]
* Spea_0727: inner-membrane translocator [K23535]
* Spea_0728: inner-membrane translocator [K23536]
* Spea_0726: ABC transporter related [K23537]
* Spea_0517: Monosaccharide-transporting ATPase [K10439]
* Spea_0516: Monosaccharide-transporting ATPase [K10440]
* Spea_0515: ABC transporter related [K10441; EC 7.5.2.7]
* Spea_0514: RbsD or FucU transport [K06726; EC 5.4.99.62]
* Spea_2282: periplasmic binding protein/LacI transcriptional regulator [K17205]
* Spea_2283: Monosaccharide-transporting ATPase [K17206]
* Spea_2284: ABC transporter related [K17207]
* Spea_2967: phosphate binding protein [K02040]
* Spea_4228: phosphate binding protein [K02040]
* Spea_2745: binding-protein-dependent transport systems inner membrane component [K02037]
* Spea_4229: phosphate ABC transporter, inner membrane subunit PstC [K02037]
* Spea_2744: phosphate ABC transporter, inner membrane subunit PstA [K02038]
* Spea_4230: phosphate ABC transporter, inner membrane subunit PstA [K02038]
* Spea_2743: phosphate ABC transporter, ATPase subunit [K02036; EC 7.3.2.1]
* Spea_4231: phosphate ABC transporter, ATPase subunit [K02036; EC 7.3.2.1]
* Spea_1747: phosphonate ABC transporter, periplasmic phosphonate-binding protein [K02044]
* Spea_1749: binding-protein-dependent transport systems inner membrane component [K02042]
* Spea_1748: ABC transporter related [K02041; EC 7.3.2.2]
* Spea_3397: extracellular solute-binding protein family 3 [K23059]
* Spea_3398: polar amino acid ABC transporter, inner membrane subunit [K17077]
* Spea_3399: ABC transporter related [K23060; EC 7.4.2.1]
* Spea_2671: extracellular solute-binding protein family 5 [K19226]
* Spea_2672: binding-protein-dependent transport systems inner membrane component [K19227]
* Spea_2673: binding-protein-dependent transport systems inner membrane component [K19228]
* Spea_2674: oligopeptide/dipeptide ABC transporter, ATPase subunit [K19229]
* Spea_2675: ABC transporter related [K19230]
* Spea_3374: periplasmic binding protein [K06858]
* Spea_4086: cobalt transport protein [K16785]
* Spea_4192: ABC-2 type transporter [K09696]
* Spea_4191: ABC transporter related [K09697; EC 7.2.2.4]
* Spea_1545: lipoprotein releasing system, transmembrane protein, LolC/E family [K09808]
* Spea_1547: lipoprotein releasing system, transmembrane protein, LolC/E family [K09808]
* Spea_1546: lipoprotein releasing system, ATP-binding protein [K09810; EC 7.6.2.-]
* Spea_0212: Heme exporter protein D (CcmD) [K02196]
* Spea_0213: heme exporter protein CcmC [K02195]
* Spea_0214: heme exporter protein CcmB [K02194]
* Spea_0215: heme exporter protein CcmA [K02193; EC 7.6.2.5]
* Spea_0911: permease YjgP/YjgQ family protein [K07091]
* Spea_0912: permease YjgP/YjgQ family protein [K11720]
* Spea_3615: ABC transporter related [K06861; EC 7.5.2.5]
* Spea_0512: ABC-2 type transporter [K19341]
* Spea_0488: copper ABC transporter, permease protein [K19341]
* Spea_0487: ABC transporter related [K19340]
* Spea_0511: ABC transporter related [K19340]
* Spea_3978: protein of unknown function DUF214 [K09811]
* Spea_3979: cell division ATP-binding protein FtsE [K09812]
* Spea_1770: lipid A ABC exporter, fused ATPase and inner membrane subunits MsbA [K11085; EC 7.5.2.6]
* Spea_0839: ABC transporter related [K24821]
* Spea_1457: ABC transporter related [K18893]
* Spea_0367: ABC transporter related [K12541]
* Spea_4207: ABC transporter related [K12541]
* Spea_3493: ABC transporter CydDC cysteine exporter (CydDC-E) family permease/ATP-binding protein CydC [K16012]
* Spea_3494: ABC transporter CydDC cysteine exporter (CydDC-E) family permease/ATP-binding protein CydD [K16013]
